MapMan bin: Carbohydrate metabolism > starch metabolism > degradation > hydrolysis and phosphorolysis > amylase activities > alpha amylase
Species: Marchantia polymorpha
Database: MapMan bin assignment (MapMan store resource 538)
Identifier: 3.2.3.3.1.1
Parent bin: Carbohydrate metabolism > starch metabolism > degradation > hydrolysis and phosphorolysis > amylase activities

Genes assigned to this bin (6):
mapoly0061s0041, mapoly0020s0005, mapoly0024s0059, mapoly0285s0001, mapoly0033s0036, mapoly0040s0003
